Lysine biosynthesis in Kluyveromyces marxianus
Subsystem of ecModel_batch_improved (Yeast-Species-GEMs, ec_Kluyveromyces_marxianus_GEM), a genome-scale metabolic model of Kluyveromyces marxianus. It holds 27 reactions and 15 genes.

1. homocitrate synthase, EC 2.3.3.14
   2-oxoglutarate + acetyl-CoA + H2O → CoA + H+ + homocitrate  (nucleus)
   Genes: W0TI30_KLUMD or W0TI30_KLUMD

2. homocitrate synthase, EC 2.3.3.14
   2-oxoglutarate + acetyl-CoA + H2O → CoA + H+ + homocitrate  (mitochondrion)
   Genes: W0TI30_KLUMD or W0TI30_KLUMD

3. 2-methylcitrate dehydratase (No1)
   homocitrate [mitochondrion] + 0.00011111 prot_W0T899 [cytoplasm] → but-1-ene-1,2,4-tricarboxylic acid [mitochondrion] + H2O [mitochondrion]
   Genes: W0T899_KLUMD

4. homoacontinate hydratase (arm)
   but-1-ene-1,2,4-tricarboxylic acid + H2O → pmet_r_0542  (mitochondrion)
   Genes: W0T7K6_KLUMD or W0T899_KLUMD or W0T2Z0_KLUMD

5. homoacontinate hydratase (No1)
   0.00037037 prot_W0T7K6 [cytoplasm] + pmet_r_0542 [mitochondrion] → homoisocitrate [mitochondrion]
   Genes: W0T7K6_KLUMD

6. homoisocitrate dehydrogenase, EC 1.1.1.87
   homoisocitrate + NAD → 2-oxoadipic acid + CO2 + H+ + NADH  (mitochondrion)
   Genes: W0TI04_KLUMD

7. homoacontinate hydratase (reversible) (arm)
   homoisocitrate → pmet_r_0542_REV  (mitochondrion)
   Genes: W0T7K6_KLUMD or W0T899_KLUMD or W0T2Z0_KLUMD

8. homoacontinate hydratase (reversible) (No1)
   1.382e-10 prot_W0T7K6 [cytoplasm] + pmet_r_0542_REV [mitochondrion] → but-1-ene-1,2,4-tricarboxylic acid [mitochondrion] + H2O [mitochondrion]
   Genes: W0T7K6_KLUMD

9. 2-methylcitrate dehydratase (reversible) (No1)
   but-1-ene-1,2,4-tricarboxylic acid [mitochondrion] + H2O [mitochondrion] + 0.00011111 prot_W0T899 [cytoplasm] → homocitrate [mitochondrion]
   Genes: W0T899_KLUMD

10. homoacontinate hydratase (reversible) (No2)
   0.00011111 prot_W0T899 [cytoplasm] + pmet_r_0542_REV [mitochondrion] → but-1-ene-1,2,4-tricarboxylic acid [mitochondrion] + H2O [mitochondrion]
   Genes: W0T899_KLUMD

11. homoacontinate hydratase (reversible) (No3)
   1.382e-10 prot_W0T2Z0 [cytoplasm] + pmet_r_0542_REV [mitochondrion] → but-1-ene-1,2,4-tricarboxylic acid [mitochondrion] + H2O [mitochondrion]
   Genes: W0T2Z0_KLUMD

12. homoacontinate hydratase (No2)
   0.00011111 prot_W0T899 [cytoplasm] + pmet_r_0542 [mitochondrion] → homoisocitrate [mitochondrion]
   Genes: W0T899_KLUMD

13. homoacontinate hydratase (No3)
   0.00037037 prot_W0T2Z0 [cytoplasm] + pmet_r_0542 [mitochondrion] → homoisocitrate [mitochondrion]
   Genes: W0T2Z0_KLUMD

14. aspartate kinase (No1)
   ATP + L-aspartate + 1.2237e-06 prot_W0TC56 → 4-phospho-L-aspartate + ADP  (cytoplasm)
   Genes: W0TC56_KLUMD

15. aspartate-semialdehyde dehydrogenase, EC 1.2.1.11
   4-phospho-L-aspartate + H+ + NADPH → L-aspartate 4-semialdehyde + NADP(+) + phosphate  (cytoplasm)
   Genes: W0TBX9_KLUMD

16. homoserine dehydrogenase (NADH), EC 1.1.1.3
   H+ + L-aspartate 4-semialdehyde + NADH → L-homoserine + NAD  (cytoplasm)
   Genes: W0TEI5_KLUMD

17. homoserine dehydrogenase (NADP), EC 1.1.1.3
   H+ + L-aspartate 4-semialdehyde + NADPH → L-homoserine + NADP(+)  (cytoplasm)
   Genes: W0TEI5_KLUMD

18. 2-aminoadipate transaminase, EC 2.6.1.39, 2.6.1.57, 2.6.1.7
   2-oxoadipic acid + L-glutamate → 2-oxoglutarate + L-2-aminoadipate  (cytoplasm)
   Genes: W0T9X1_KLUMD or W0T517_KLUMD or W0TD28_KLUMD

19. phenylalanine transaminase, EC 2.6.1.39, 2.6.1.57
   2-oxoglutarate + L-phenylalanine → keto-phenylpyruvate + L-glutamate  (cytoplasm)
   Genes: W0T517_KLUMD

20. phenylalanine transaminase (reversible), EC 2.6.1.39, 2.6.1.57
   keto-phenylpyruvate + L-glutamate → 2-oxoglutarate + L-phenylalanine  (cytoplasm)
   Genes: W0T517_KLUMD

21. tryptophan transaminase, EC 2.6.1.39, 2.6.1.57
   2-oxoglutarate + L-tryptophan → indole-3-pyruvate + L-glutamate  (cytoplasm)
   Genes: W0T517_KLUMD

22. saccharopine dehydrogenase (NADP, L-glutamate forming), EC 1.5.1.10
   H+ + L-allysine + L-glutamate + NADPH → H2O + L-saccharopine + NADP(+)  (cytoplasm)
   Genes: W0T9F4_KLUMD

23. saccharopine dehydrogenase (NAD, L-lysine forming) (No1)
   H2O + L-saccharopine + NAD + 1.4775e-05 prot_W0T9U4 → 2-oxoglutarate + H+ + L-lysine + NADH  (cytoplasm)
   Genes: W0T9U4_KLUMD

24. 2-aminoadipate transaminase (reversible), EC 2.6.1.39, 2.6.1.57, 2.6.1.7
   2-oxoglutarate + L-2-aminoadipate → 2-oxoadipic acid + L-glutamate  (cytoplasm)
   Genes: W0T9X1_KLUMD or W0T517_KLUMD or W0TD28_KLUMD

25. tyrosine transaminase, EC 2.6.1.39, 2.6.1.57
   3-(4-hydroxyphenyl)pyruvate + L-glutamate → 2-oxoglutarate + L-tyrosine  (cytoplasm)
   Genes: W0T517_KLUMD

26. tyrosine transaminase (reversible), EC 2.6.1.39, 2.6.1.57
   2-oxoglutarate + L-tyrosine → 3-(4-hydroxyphenyl)pyruvate + L-glutamate  (cytoplasm)
   Genes: W0T517_KLUMD

27. L-aminoadipate-semialdehyde dehydrogenase (NADPH), EC 1.2.1.31, 1.2.1.95, 2.7.8.7
   ATP + H+ + L-2-aminoadipate + NADPH → AMP + diphosphate + L-allysine + NADP(+)  (cytoplasm)
   Genes: W0TGV0_KLUMD and W0THY2_KLUMD